Pathway: Arabinogalactan biosynthesis - Mycobacterium - Mycobacterium orygis
KEGG pathway mory00572
Organism: Mycobacterium orygis (Prokaryotes > Bacteria > Actinomycetota > Mycobacterium)
Genes are placed on KEGG's reference pathway by orthology. The organism may not use every step.
Only part of this genome's gene assignments is listed here.
Class: Metabolism > Glycan biosynthesis and metabolism

Galactofuranan biosynthesis, decaprenyl phosphate + UDP-GlcNAc (+ dTDP-Rha/UDP-Galf) => GL-5 (module M00888, complete in this genome):
1. Decaprenol phosphate + UDP-N-acetyl-D-glucosamine => GlcNAc-pyrophosphoryldecaprenol. UDP-N-acetyl-D-glucosamine + Decaprenol phosphate <=> UMP + GlcNAc-pyrophosphoryldecaprenol (R12075, EC 2.7.8.35). Catalysed by UDP-GlcNAc:undecaprenyl-phosphate/decaprenyl-phosphate GlcNAc-1-phosphate transferase: rfe (MO_001397).
2. GlcNAc-pyrophosphoryldecaprenol + dTDP-L-rhamnose => Rhamnosyl-N-acetyl-glucosaminyl-decaprenyl diphosphate. dTDP-L-rhamnose + GlcNAc-pyrophosphoryldecaprenol <=> dTDP + Rhamnosyl-N-acetyl-glucosaminyl-decaprenyl diphosphate (R12077, EC 2.4.1.289). Catalysed by N-acetylglucosaminyl-diphospho-decaprenol L-rhamnosyltransferase: wbbL (MO_003411).
3. Rhamnosyl-N-acetyl-glucosaminyl-decaprenyl diphosphate + UDP-alpha-D-galactofuranose => Glycolipid 3. UDP-alpha-D-galactofuranose + Rhamnosyl-N-acetyl-glucosaminyl-decaprenyl diphosphate <=> UDP + Glycolipid 3 (R12078, EC 2.4.1.287). Catalysed by rhamnopyranosyl-N-acetylglucosaminyl-diphospho-decaprenol beta-1,3/1,4-galactofuranosyltransferase: glfT1 (MO_003933).
4. Glycolipid 3 => Glycolipid 4. UDP-alpha-D-galactofuranose + Glycolipid 3 <=> UDP + Glycolipid 4 (R12079, EC 2.4.1.287). Catalysed by rhamnopyranosyl-N-acetylglucosaminyl-diphospho-decaprenol beta-1,3/1,4-galactofuranosyltransferase: glfT1.
5. Glycolipid 4 => Glycolipid 5. UDP-alpha-D-galactofuranose + Glycolipid 4 <=> UDP + Glycolipid 5 (R12080, EC 2.4.1.288). Catalysed by galactofuranosylgalactofuranosylrhamnosyl-N-acetylglucosaminyl-diphospho-decaprenol beta-1,5/1,6-galactofuranosyltransferase: glfT2 (MO_003959).

Further reactions:
- AGP + Trehalose monomycolate => mAGP. Trehalose monomycolate + AGP <=> alpha,alpha-Trehalose + mAGP (R13278, EC 2.3.1.-). Catalysed by diacylglycerol O-acyltransferase / trehalose O-mycolyltransferase / mycolyltransferase Ag85: ag85C (MO_000140), ag85B (MO_001984), ag85A (MO_003955).

Other genes on the map:
- embA (MO_003945): arabinosyltransferase A [K11385; EC 2.4.2.-]
- embB (MO_003946): arabinosyltransferase B [K11386; EC 2.4.2.-]
- aftA (MO_003943): galactan 5-O-arabinofuranosyltransferase [K13686; EC 2.4.2.46]
- aftB (MO_003956): arabinofuranosyltransferase [K13687; EC 2.4.2.-]
- aftC (MO_002794): arabinofuranan 3-O-arabinosyltransferase [K16647; EC 2.4.2.47]
- MO_000250: arabinofuranan 3-O-arabinosyltransferase [K16648; EC 2.4.2.-]
- MO_003930: D-galactosaminyltransferase [K22902]
- lcp1 (MO_003413): cell wall biosynthesis protein [K27775]

Modules complete in this genome:
- Galactofuranan biosynthesis, decaprenyl phosphate + UDP-GlcNAc (+ dTDP-Rha/UDP-Galf) => GL-5 (M00888)
